A KEGG organism pathway
Organism: Acanthopagrus latus (yellowfin seabream) (Eukaryotes > Animals > Fishes > other Teleostei)
The steps and any description are KEGG's general ones. This genome's genes are matched to them by orthology.

[Reactions]
2-Aminoethylphosphonate => CMP-2-aminoethylphosphonate. CTP + 2-Aminoethylphosphonate <=> Diphosphate + CMP-2-aminoethylphosphonate (R04247, EC 2.7.7.14). Catalysed by ethanolamine-phosphate cytidylyltransferase: 119014334, pcyt2 (119027403).
CMP-2-aminoethylphosphonate => Diacylglyceryl-2-aminoethylphosphonate. CMP-2-aminoethylphosphonate + 1,2-Diacyl-sn-glycerol <=> CMP + Diacylglyceryl-2-aminoethylphosphonate (R04920, EC 2.7.8.1). Catalysed by ethanolaminephosphotransferase: selenoi (119012270); choline/ethanolamine phosphotransferase: cept1b (119021605).
N-Trimethyl-2-aminoethylphosphonate => CMP-N-trimethyl-2-aminoethylphosphonate. CTP + N-Trimethyl-2-aminoethylphosphonate <=> Diphosphate + CMP-N-trimethyl-2-aminoethylphosphonate (R02590, EC 2.7.7.15). Catalysed by choline-phosphate cytidylyltransferase: pcyt1ba (119008349), pcyt1aa (119011533), pcyt1bb (119030680).
CMP-N-trimethyl-2-aminoethylphosphonate => Diacylglyceryl-N-trimethyl-2-aminoethylphosphonate. CMP-N-trimethyl-2-aminoethylphosphonate + 1,2-Diacyl-sn-glycerol <=> CMP + Diacylglyceryl-N-trimethyl-2-aminoethylphosphonate (R04922, EC 2.7.8.2). Catalysed by diacylglycerol cholinephosphotransferase: chpt1 (119032381); choline/ethanolamine phosphotransferase: cept1b.

Name of this pathway: Phosphonate and phosphinate metabolism - Acanthopagrus latus (yellowfin seabream)
KEGG pathway alat00440
Class: Metabolism > Metabolism of other amino acids
